Organism: Corynebacterium variabile. Proteins placed by automatic annotation (unreviewed entries).

Sub-pathway: 1-deoxy-D-xylulose 5-phosphate from D-glyceraldehyde 3-phosphate and pyruvate
Step 1 of 1: 1-deoxy-D-xylulose-5-phosphate synthase (EC 2.2.1.7). Genes: dxs (CVAR292_00819, A0A0X2NL89)
  D-glyceraldehyde 3-phosphate + pyruvate + H(+) = 1-deoxy-D-xylulose 5-phosphate + CO2 [RHEA:12605]

Pathway: 1-deoxy-D-xylulose 5-phosphate biosynthesis (metabolic intermediate biosynthesis) in Corynebacterium variabile.
